Organism: Helicobacter saguini. Proteins placed by automatic annotation (unreviewed entries).

Sub-pathway: GDP-L-fucose from GDP-alpha-D-mannose
Step 2 of 2: GDP-L-fucose synthase (EC 1.1.1.271). Genes: fcl (LS64_007895, A0A099B7G9)
  GDP-beta-L-fucose + NADP(+) = GDP-4-dehydro-alpha-D-rhamnose + NADPH + H(+) [RHEA:18885]

Pathway: GDP-L-fucose biosynthesis via de novo pathway (nucleotide-sugar biosynthesis) in Helicobacter saguini.
